Pathway: Hippo signaling pathway - multiple species - Polyodon spathula (Mississippi paddlefish)
KEGG pathway pspa04392
Organism: Polyodon spathula (Mississippi paddlefish) (Eukaryotes > Animals > Fishes > other Actinopterygii)
The steps and any description are KEGG's general ones. This genome's genes are matched to them by orthology.
Class: Environmental Information Processing > Signal transduction

Interactions and regulation (reference wiring, genes placed by orthology):
  Key: -> activation, -| inhibition, => induced expression, =| repressed expression, --- binding, -+- dissociation, ..> indirect effect, -/- lost interaction, ... state change.
  rassf6 -| stk3/121313233 [STK3]
  stk3/121313233 [STK3] -> lats1 group (lats1, 121315822 [LATS1_2], 121320472 [LATS1_2], 121327811 [LATS1_2]); 121300165 [MOB1]/121303147 [MOB1]/121317309 [MOB1] (phosphorylation)
  lats1 group -| yap1/wwtr1/121322818 [WWTR1] (phosphorylation)
  121306147 [CSNK1E] -> the complex of nf2b/121307767 [NF2] + zgc:172136/121316714 [FRMD1] (indirect effect)
  121303181 [RASSF2_4] -| stk3/121313233 [STK3]
  lats1 group -| yap1 (phosphorylation)
  121296457 [AJUBA] group (121296457 [AJUBA], 121305260 [AJUBA], 121306870 [AJUBA], 121312899 [AJUBA], 121314748 [AJUBA], 121325858 [AJUBA]) -| sav1/121329826 [SAV1]; lats1 group
  yap1/wwtr1/121322818 [WWTR1] --- 121294938 [TEAD] group (121294938 [TEAD], 121299690 [TEAD], 121300166 [TEAD], 121317831 [TEAD], 121319583 [TEAD], 121329577 [TEAD])
  121306147 [CSNK1E] -> nf2b/121307767 [NF2] (indirect effect)
  yap1 --- 121294938 [TEAD] group
  lats1 group -| yap1
  pak1 -> 121294938 [TEAD] group (indirect effect)

Genes:
  pak1 (121302719): serine/threonine-protein kinase PAK 1 [K04409; EC 2.7.11.1]
  121313233: serine/threonine kinase 3 [K04412]
  stk3 (121314948): serine/threonine-protein kinase 3 [K04412]
  121300165: MOB kinase activator 1B isoform X1 [K06685]
  121303147: MOB kinase activator 1A [K06685]
  121317309: MOB kinase activator 1B [K06685]
  121315822: serine/threonine-protein kinase LATS1-like isoform X1 [K08791; EC 2.7.11.1]
  lats1 (121316937): serine/threonine-protein kinase LATS1 isoform X1 [K08791; EC 2.7.11.1]
  121320472: serine/threonine-protein kinase LATS2-like [K08791; EC 2.7.11.1]
  121327811: serine/threonine-protein kinase LATS2-like [K08791; EC 2.7.11.1]
  121306147: casein kinase I [K08960; EC 2.7.11.1]
  121294938: transcriptional enhancer factor TEF-1-like [K09448]
  121299690: transcriptional enhancer factor TEF-5 isoform X1 [K09448]
  121300166: transcriptional enhancer factor TEF-5 isoform X1 [K09448]
  121317831: transcriptional enhancer factor TEF-3-like [K09448]
  121319583: transcriptional enhancer factor TEF-3-like [K09448]
  121329577: transcriptional enhancer factor TEF-1 isoform X1 [K09448]
  121303181: ras association domain-containing protein 2-like [K09851]
  rassf6 (121298582): Ras association domain-containing protein 6 [K09854]
  121296457: Wilms tumor protein 1-interacting protein homolog isoform X1 [K16682]
  121305260: LIM domain-containing protein ajuba-like isoform X1 [K16682]
  121306870: LIM domain-containing protein ajuba-like [K16682]
  121312899: LIM domain-containing protein 1-like isoform X1 [K16682]
  121314748: LIM domain-containing protein 1-like isoform X1 [K16682]
  121325858: Wilms tumor protein 1-interacting protein homolog [K16682]
  nf2b (121305043): neurofibromin 2b (merlin) isoform X1 [K16684]
  121307767: merlin [K16684]
  sav1 (121324159): scaffold protein salvador [K16686]
  121329826: scaffold protein salvador [K16686]
  yap1 (121302551): transcriptional coactivator YAP1 [K16687]
  121322818: WW domain-containing transcription regulator protein 1 [K16820]
  wwtr1 (121326734): WW domain-containing transcription regulator protein 1 [K16820]
  zgc:172136 (121316307): FERM domain-containing protein 1 [K16821]
  121316714: FERM domain-containing protein 1 [K16821]
